Pathway: RNA degradation - Pseudomonas syringae pv. tomato DC3000
KEGG pathway pst03018
Organism: Pseudomonas syringae pv. tomato DC3000 (Prokaryotes > Bacteria > other Gammaproteobacteria > Pseudomonas)
Derived from the reference map by orthology, which does not show that the pathway is active here.
Class: Genetic Information Processing > Folding, sorting and degradation

The correct processing, quality control and turnover of cellular RNA molecules are critical to many aspects in the expression of genetic information. In eukaryotes, two major pathways of mRNA decay exist and both pathways are initiated by poly(A) shortening of the mRNA. In the 5' to 3' pathway, this is followed by decapping which then permits the 5' to 3' exonucleolytic degradation of transcripts. In the 3' to 5' pathway, the exosome, a large multisubunit complex, plays a key role. The exosome exists in archaeal cells, too. In bacteria, endoribonuclease E, a key enzyme involved in RNA decay and processing, organizes a protein complex called degradosome. RNase E or R interacts with the phosphate-dependent exoribonuclease polynucleotide phosphorylase, DEAD-box helicases, and additional factors in the RNA-degrading complex.

## Genes
* PSPTO_5285: mutT/nudix family protein [K08311; EC 3.6.1.-]
* PSPTO_3841: ribonuclease, Rne/Rng family protein [K08300; EC 3.1.26.12]
* rhlB (PSPTO_1253): ATP-dependent RNA helicase RhlB [K03732; EC 5.6.2.7]
* eno-2 (PSPTO_4616): enolase [K01689; EC 4.2.1.11]
* eno-1 (PSPTO_1554): enolase [K01689; EC 4.2.1.11]
* pnp (PSPTO_4486): polyribonucleotide nucleotidyltransferase [K00962; EC 2.7.7.8]
* PSPTO_5070: ATP-dependent RNA helicase rhlE, putative [K11927; EC 5.6.2.7]
* PSPTO_4664: ATP-dependent RNA helicase rhlE, putative [K11927; EC 5.6.2.7]
* vacB (PSPTO_4935): ribonuclease R [K12573; EC 3.1.13.1]
* PSPTO_1775: ATP-dependent RNA helicase, DEAD box family [K05592; EC 5.6.2.7]
* recQ (PSPTO_1644): ATP-dependent DNA helicase RecQ [K03654; EC 5.6.2.4]
* PSPTO_5409: ATP-dependent DNA helicase domain protein [K03654; EC 5.6.2.4]
* rho (PSPTO_5242): transcription termination factor Rho [K03628]
* dnaK (PSPTO_4505): dnaK protein [K04043]
* groEL (PSPTO_4376): chaperonin, 60 kDa [K04077; EC 5.6.1.7]
* hfq (PSPTO_4942): hfq protein [K03666]
* ppk (PSPTO_5250): polyphosphate kinase [K00937; EC 2.7.4.1]
* pcnB (PSPTO_0963): poly(A) polymerase [K00970; EC 2.7.7.19]
